Gluconeogenesis in Phytophthora nicotianae P1569

Class: Carbohydrate biosynthesis. Proteins placed by automatic annotation (unreviewed entries).

Member: triose-phosphate isomerase (EC 5.3.1.1). Genes: F443_14489 (V9EL87), F443_09351 (V9F775), F443_05474 (V9FL20)
  D-glyceraldehyde 3-phosphate = dihydroxyacetone phosphate [RHEA:18585]
Member: phosphoenolpyruvate carboxykinase (ATP) (EC 4.1.1.49). Genes: F443_10517 (V9EZQ6), F443_06028 (V9FG38), F443_06026 (V9FG42)
  oxaloacetate + ATP = phosphoenolpyruvate + ADP + CO2 [RHEA:18617]
Other members. Genes: F443_01394 (V9FY50)
